One subsystem of Hypericibacter-adhaerens (paromita98/RECONSTRUCTION-OF-GENOME-SCALE-METABOLIC-MODEL), a genome-scale metabolic model of Hypericibacter adhaerens: 8 reactions and 13 genes.

1. quinone reductase, EC 1.6.5.2
   H+ + NADH + 2-Demethylmenaquinone 8 => NAD + 2-Demethylmenaquinol 8  (cytosol)
   Genes: NZ_CP042582_1_1021902_1021303

2. ubiquinol---cytochrome-c reductase, EC 7.1.1.8, 1.10.2.2
   2 Cytochrome c3+ [extracellular space] + Ubiquinol-8 [extracellular space] => 2 H+ [cytosol] + 2 Cytochrome c2+ [extracellular space] + Ubiquinone-8 [extracellular space]
   Genes: NZ_CP042582_1_1038183_1039370

3. Ferrocytochrome-c:oxygen oxidoreductase, EC 1.9.3.1
   4 H+ + O2 + 4 Cytochrome c2+ => 2 H2O + 4 Cytochrome c3+  (cytosol)
   Genes: (NZ_CP042582_1_751899_753356 or NZ_CP042582_1_861185_862786) and (NZ_CP042582_1_753386_754063 or NZ_CP042582_1_860386_861090) and NZ_CP042582_1_864673_865464

4. Ubiquinol:ferricytochrome-c oxidoreductase, EC 7.1.1.8, 1.10.2.2
   2 Cytochrome c3+ + QH2 => 2 H+ + 2 Cytochrome c2+ + Q  (cytosol)
   Genes: NZ_CP042582_1_1038183_1039370

5. cytochrome-c reductase (menaquinol 7: 3 protons), EC 7.1.1.8, 1.10.2.2
   H+ [cytosol] + 2 Cytochrome c3+ [cytosol] + mql7 [cytosol] <=> 2 Cytochrome c2+ [cytosol] + 3 H+ [extracellular space] + Menaquinone 7 [cytosol]
   Genes: NZ_CP042582_1_1038183_1039370

6. quinone reductase, EC 1.6.5.2
   H+ + NADH + Menaquinone 7 => NAD + mql7  (cytosol)
   Genes: NZ_CP042582_1_1021902_1021303

7. NADH:ubiquinone oxidoreductase, EC 1.6.5.9
   H+ + NADH + Q => NAD + QH2  (cytosol)
   Genes: (NZ_CP042582_1_209980_208742 or NZ_CP042582_1_2616439_2615303) and NZ_CP042582_1_2608149_2606884 and NZ_CP042582_1_2610258_2608333 and NZ_CP042582_1_2612794_2611769 and NZ_CP042582_1_2618575_2617184

8. cytochrome-c reductase (ubiquinol8: 4 protons translocated), EC 7.1.1.8, 1.10.2.2
   2 Cytochrome c3+ [cytosol] + Ubiquinol-8 [cytosol] => 2 Cytochrome c2+ [cytosol] + 2 H+ [extracellular space] + Ubiquinone-8 [cytosol]
   Genes: NZ_CP042582_1_1038183_1039370

Genes: NZ_CP042582_1_751899_753356, NZ_CP042582_1_861185_862786, NZ_CP042582_1_753386_754063, NZ_CP042582_1_860386_861090, NZ_CP042582_1_864673_865464, NZ_CP042582_1_1021902_1021303, NZ_CP042582_1_1038183_1039370, NZ_CP042582_1_209980_208742, NZ_CP042582_1_2616439_2615303, NZ_CP042582_1_2608149_2606884, NZ_CP042582_1_2610258_2608333, NZ_CP042582_1_2612794_2611769, NZ_CP042582_1_2618575_2617184

Subsystem: Fe(II) oxidation